Pyridoxal 5'-phosphate salvage in Bos indicus x Bos taurus

Class: Cofactor metabolism. Proteins placed by automatic annotation (unreviewed entries).

Sub-pathway: pyridoxal 5'-phosphate from pyridoxal
Step 1 of 1: pyridoxal kinase (EC 2.7.1.35). Genes: PDXK (A0A4W2F1U3)
  pyridoxal + ATP = pyridoxal 5'-phosphate + ADP + H(+) [RHEA:10224]
  pyridoxamine + ATP = pyridoxamine 5'-phosphate + ADP + H(+) [RHEA:25104]
  pyridoxine + ATP = pyridoxine 5'-phosphate + ADP + H(+) [RHEA:25108]
Step 1 of 1: pyridoxal kinase (EC 2.7.1.35). Genes: PDXK (A0A4W2I866)
  pyridoxal + ATP = pyridoxal 5'-phosphate + ADP + H(+) [RHEA:10224]
  pyridoxine + ATP = pyridoxine 5'-phosphate + ADP + H(+) [RHEA:25108]
  pyridoxamine + ATP = pyridoxamine 5'-phosphate + ADP + H(+) [RHEA:25104]

Sub-pathway: pyridoxal 5'-phosphate from pyridoxine 5'-phosphate
Step 1 of 1: pyridoxal 5'-phosphate synthase (EC 1.4.3.5). Genes: PNPO (A0A4W2C1E2)
  pyridoxine 5'-phosphate + O2 = pyridoxal 5'-phosphate + H2O2 [RHEA:15149]
  pyridoxamine 5'-phosphate + O2 + H2O = pyridoxal 5'-phosphate + H2O2 + NH4(+) [RHEA:15817]
